Organism: Altererythrobacter lutimaris. Proteins placed by automatic annotation (unreviewed entries).

Sub-pathway: L-leucine from 3-methyl-2-oxobutanoate
Step 1 of 4: 2-isopropylmalate synthase (EC 2.3.3.13). Genes: leuA (HUO12_02150, A0A850H9R7)
  3-methyl-2-oxobutanoate + acetyl-CoA + H2O = (2S)-2-isopropylmalate + CoA + H(+) [RHEA:21524]
Step 2 of 4: 3-isopropylmalate dehydratase (EC 4.2.1.33). Genes: leuC (HUO12_00645, A0A850H6J6), leuD (HUO12_00630, A0A850H921), leuD (HUO12_11710, A0A850HEN6)
  (2R,3S)-3-isopropylmalate = (2S)-2-isopropylmalate [RHEA:32287]
Step 3 of 4: 3-isopropylmalate dehydrogenase (EC 1.1.1.85). Genes: leuB (HUO12_04715, A0A850HC58)
  (2R,3S)-3-isopropylmalate + NAD(+) = 4-methyl-2-oxopentanoate + CO2 + NADH [RHEA:32271]
Step 4 of 4: branched-chain-amino-acid transaminase (EC 2.6.1.42). Genes: HUO12_04745 (A0A850H4T0)
  L-isoleucine + 2-oxoglutarate = (S)-3-methyl-2-oxopentanoate + L-glutamate [RHEA:24801]
  L-valine + 2-oxoglutarate = 3-methyl-2-oxobutanoate + L-glutamate [RHEA:24813]
  L-leucine + 2-oxoglutarate = 4-methyl-2-oxopentanoate + L-glutamate [RHEA:18321]

Pathway: L-leucine biosynthesis (amino-acid biosynthesis) in Altererythrobacter lutimaris.
